Carbon fixation in photosynthetic organisms - Agromyces soli
KEGG pathway asoi00710
Organism: Agromyces soli (Prokaryotes > Bacteria > Actinomycetota > Agromyces)
Projected from a reference pathway through KEGG orthologs, so not all of it need apply to this organism.
Class: Metabolism > Energy metabolism

## CAM (Crassulacean acid metabolism), dark (module M00168, complete in this genome)
Step 1: Phosphoenolpyruvate + CO2 => Oxaloacetate. Orthophosphate + Oxaloacetate <=> H2O + Phosphoenolpyruvate + CO2 (R00345, EC 4.1.1.31). Catalysed by phosphoenolpyruvate carboxylase: MTP13_01765.
Step 2: Oxaloacetate => (S)-Malate. (S)-Malate + NAD+ <=> Oxaloacetate + NADH + H+ (R00342, EC 1.1.1.37). Catalysed by malate dehydrogenase: MTP13_08495.

## Reductive pentose phosphate cycle (Calvin cycle) (module M00165, partly present)
Step 1: CO2 + D-Ribulose 1,5-bisphosphate => 3-Phospho-D-glycerate. Reaction R00024. No gene is listed for this step.
Step 2: 3-Phospho-D-glycerate => 3-Phospho-D-glyceroyl phosphate. ATP + 3-Phospho-D-glycerate <=> ADP + 3-Phospho-D-glyceroyl phosphate (R01512, EC 2.7.2.3). Catalysed by phosphoglycerate kinase: MTP13_13755.
Step 3: 3-Phospho-D-glyceroyl phosphate => D-Glyceraldehyde 3-phosphate. D-Glyceraldehyde 3-phosphate + Orthophosphate + NAD+ <=> 3-Phospho-D-glyceroyl phosphate + NADH + H+ (R01061, EC 1.2.1.12). Catalysed by glyceraldehyde 3-phosphate dehydrogenase (phosphorylating): gap (MTP13_08015), MTP13_11025, gap (MTP13_13750).
Step 4: D-Glyceraldehyde 3-phosphate <=> Glycerone phosphate (R01015, EC 5.3.1.1). Catalysed by triosephosphate isomerase (TIM): tpiA (MTP13_13760).
Step 5: D-Glyceraldehyde 3-phosphate + Glycerone phosphate => D-Fructose 1,6-bisphosphate. D-Fructose 1,6-bisphosphate <=> Glycerone phosphate + D-Glyceraldehyde 3-phosphate (R01068, EC 4.1.2.13). Catalysed by fructose-bisphosphate aldolase, class II: MTP13_09845, fbaA (MTP13_11165).
Step 6: D-Fructose 1,6-bisphosphate => D-Fructose 6-phosphate. D-Fructose 1,6-bisphosphate + H2O <=> D-Fructose 6-phosphate + Orthophosphate (R00762, EC 3.1.3.11). Catalysed by fructose-1,6-bisphosphatase II: MTP13_11170, glpX (MTP13_11175).
Step 7: D-Fructose 6-phosphate + D-Glyceraldehyde 3-phosphate <=> D-Erythrose 4-phosphate + D-Xylulose 5-phosphate (R01067, EC 2.2.1.1). Catalysed by transketolase: tkt (MTP13_13800).
Step 8: D-Erythrose 4-phosphate + Glycerone phosphate => Sedoheptulose 1,7-bisphosphate. Sedoheptulose 1,7-bisphosphate <=> Glycerone phosphate + D-Erythrose 4-phosphate (R01829, EC 4.1.2.13). Catalysed by fructose-bisphosphate aldolase, class II: MTP13_09845, fbaA.
Step 9: From the product of step 7: D-Erythrose 4-phosphate + D-Fructose 6-phosphate => Sedoheptulose 7-phosphate + D-Glyceraldehyde 3-phosphate. Sedoheptulose 7-phosphate + D-Glyceraldehyde 3-phosphate <=> D-Erythrose 4-phosphate + D-Fructose 6-phosphate (R08575, EC 2.2.1.2). Catalysed by transaldolase: tal (MTP13_13795).
Step 10: From the product of step 8: Sedoheptulose 1,7-bisphosphate => Sedoheptulose 7-phosphate. Reaction R01845. No gene is listed for this step.
Step 11: Sedoheptulose 7-phosphate + D-Glyceraldehyde 3-phosphate <=> D-Ribose 5-phosphate + D-Xylulose 5-phosphate (R01641, EC 2.2.1.1). Catalysed by transketolase: tkt.
Step 12: D-Ribose 5-phosphate <=> D-Ribulose 5-phosphate (R01056, EC 5.3.1.6). Catalysed by ribose 5-phosphate isomerase B: MTP13_03065, MTP13_13170.
Step 13: From the product of step 11: D-Xylulose 5-phosphate => D-Ribulose 5-phosphate. D-Ribulose 5-phosphate <=> D-Xylulose 5-phosphate (R01529, EC 5.1.3.1). Catalysed by ribulose-phosphate 3-epimerase: rpe (MTP13_13600).
Step 14: D-Ribulose 5-phosphate => D-Ribulose 1,5-bisphosphate. Reaction R01523. No gene is listed for this step.

## Modules complete in this genome
CAM (Crassulacean acid metabolism), dark (M00168)
